FAD biosynthesis in Leptospira saintgironsiae

Class: Cofactor biosynthesis. Proteins placed by automatic annotation (unreviewed entries).

Sub-pathway: FAD from FMN
Step 1 of 1: FAD synthase (EC 2.7.7.2); riboflavin kinase (EC 2.7.1.26). Genes: ribF (CH362_04715, A0A2M9YHN3)
  FMN + ATP + H(+) = FAD + diphosphate [RHEA:17237]
  riboflavin + ATP = FMN + ADP + H(+) [RHEA:14357]
